A KEGG organism pathway
Organism: Limosilactobacillus allomucosae (Prokaryotes > Bacteria > Bacilli > Limosilactobacillus)
Derived from the reference map by orthology, which does not show that the pathway is active here.
Only part of this genome's gene assignments is listed here.

Reactions
- L-Alanine <=> D-Alanine (R00401, EC 5.1.1.1). Catalysed by alanine racemase: alr (ABC765_01015).
- D-Alanine => O-D-Alanyl-poly(ribitol phosphate). ATP + D-Alanine + Poly(ribitol phosphate) <=> AMP + Diphosphate + O-D-Alanyl-poly(ribitol phosphate) (R02718, EC 6.1.1.13). Catalysed by D-alanine--poly(phosphoribitol) ligase subunit 1: dltA (ABC765_00265); D-alanine--poly(phosphoribitol) ligase subunit 2: dltC (ABC765_00255).
- D-Glutamine => D-Glutamate. D-Glutamine + H2O <=> D-Glutamate + Ammonia (R01579, EC 3.5.1.2). Catalysed by phosphoribosylformylglycinamidine synthase subunit PurQ / glutaminase: purQ (ABC765_00625).
- D-Glutamate => UDP-N-acetylmuramoyl-L-alanyl-D-glutamate. ATP + UDP-N-acetylmuramoyl-L-alanine + D-Glutamate <=> ADP + Orthophosphate + UDP-N-acetylmuramoyl-L-alanyl-D-glutamate (R02783, EC 6.3.2.9). Catalysed by UDP-N-acetylmuramoylalanine--D-glutamate ligase: murD (ABC765_03085).
- L-Glutamate <=> D-Glutamate (R00260, EC 5.1.1.3). Catalysed by glutamate racemase: murI (ABC765_02720).
- LL-2,6-Diaminoheptanedioate <=> meso-2,6-Diaminoheptanedioate (R02735, EC 5.1.1.7). Catalysed by diaminopimelate epimerase: dapF (ABC765_04280).
- meso-2,6-Diaminoheptanedioate => L-Lysine. meso-2,6-Diaminoheptanedioate <=> L-Lysine + CO2 (R00451, EC 4.1.1.20). Catalysed by diaminopimelate decarboxylase: lysA (ABC765_04290).

This pathway is D-Amino acid metabolism - Limosilactobacillus allomucosae.
KEGG pathway lalo00470
Class: Metabolism > Metabolism of other amino acids
